Isoleucine, leucine, valine biosynthesis in Pseudorhodobacter turbinis S12M18

Genome GCF_005234135.1 (Alphaproteobacteria); 11 of 11 orthologous groups present.

- IlvA, Threonine deaminase (COG1171; EC 4.3.1.19): EOK75_RS08140 (WP_137193476.1, 317 aa), EOK75_RS08665 (WP_137193573.1, 415 aa), EOK75_RS17030 (WP_137195213.1, 330 aa)
- IlvB, Acetolactate synthase large subunit (COG0028; EC 2.2.1.6): EOK75_RS00050 (WP_137192048.1, 513 aa), EOK75_RS00270 (WP_137192087.1, 520 aa), EOK75_RS12250 (WP_137194212.1, 564 aa), EOK75_RS13865 (WP_137194694.1, 584 aa), EOK75_RS15935 (WP_137195049.1, 515 aa), EOK75_RS17770 (WP_137195349.1, 547 aa), EOK75_RS18690 (WP_240794096.1, 71 aa)
- IlvH, Acetolactate synthase small subunit (COG0440; EC 2.2.1.6): EOK75_RS13870 (WP_137194695.1, 186 aa)
- IlvC, Ketol-acid reductoisomerase (COG0059; EC 1.1.1.86): EOK75_RS14430 (WP_137194796.1, 340 aa)
- IlvD, Dihydroxyacid dehydratase (COG0129; EC 4.2.1.9): EOK75_RS10995 (WP_137193992.1, 577 aa), EOK75_RS13155 (WP_137194540.1, 600 aa)
- LeuA, Isopropylmalate synthase (COG0119; EC 2.3.3.13): EOK75_RS02670 (WP_137192460.1, 538 aa), EOK75_RS03620 (WP_137192622.1, 287 aa), EOK75_RS04775 (WP_137192838.1, 525 aa)
- LeuC, 3-isopropylmalate dehydratase large subunit (COG0065; EC 4.2.1.33): EOK75_RS09595 (WP_137193757.1, 467 aa)
- LeuD, 3-isopropylmalate dehydratase small subunit (COG0066; EC 4.2.1.33): EOK75_RS09600 (WP_137193758.1, 201 aa)
- IlvE, Branched-chain amino acid aminotransferase (COG0115; EC 2.6.1.42): EOK75_RS07565 (WP_137193316.1, 288 aa), EOK75_RS07675 (WP_137193345.1, 288 aa), EOK75_RS09015 (WP_137193632.1, 286 aa)
- AspB, Alanine aminotransferase (COG0436; EC 2.6.1.2): EOK75_RS03740 (WP_137192644.1, 392 aa), EOK75_RS08490 (WP_137193540.1, 395 aa), EOK75_RS09045 (WP_137193637.1, 401 aa), EOK75_RS12325 (WP_137194223.1, 400 aa), EOK75_RS13215 (WP_137195781.1, 383 aa), EOK75_RS19735 (WP_137195694.1, 400 aa)
- TyrB, Aromatic amino acid transferase (COG1448; EC 2.6.1.57): EOK75_RS11500 (WP_137194082.1, 394 aa)
